LPS core biosynthesis in Thalassoglobus neptunius

Class: Bacterial outer membrane biogenesis. Proteins placed by automatic annotation (unreviewed entries).

Member: lipid IVA 3-deoxy-D-manno-octulosonic acid transferase (EC 2.4.99.12). Genes: waaA (KOR42_09140, A0A5C5X5M7)
  lipid IVA (E. coli) + CMP-3-deoxy-beta-D-manno-octulosonate = alpha-Kdo-(2->6)-lipid IVA (E. coli) + CMP + H(+) [RHEA:28066]
